Regulon: F775_23111 targets
Species: Aegilops tauschii
Database: PlantRegMap
Method: promoter scan with the factor's binding motif, no further support

Genes with the motif in their promoter (408):
EPlATAG00000000050, EPlATAG00000000171, F775_15068, F775_05391, F775_15209, F775_32682, F775_30873, F775_03513, F775_43017, F775_25853, F775_14176, F775_26910, F775_32933, F775_26782, F775_10773, F775_14445, F775_30212, F775_04399, F775_31729, F775_08067, F775_21557, F775_16933, F775_23263, F775_13351, F775_17555,
F775_01354, EPlATAG00000002696, F775_16516, F775_04785, F775_29853, F775_15291, EPlATAG00000002550, F775_29160, F775_16325, F775_22888, F775_42852, F775_09766, F775_52222, F775_13065, F775_23855, F775_33268, F775_29802, F775_27601, F775_13922, F775_19554, F775_00834, F775_42802, F775_23824, F775_29636, F775_21498,
F775_04229, F775_19070, EPlATAG00000002895, F775_25904, F775_13933, F775_16951, F775_29101, F775_33283, F775_01477, F775_13201, F775_11372, F775_04103, F775_30951, F775_26458, F775_33027, F775_01071, F775_20313, F775_15302, F775_19710, F775_04576, F775_23976, F775_16602, F775_32927, F775_12412, F775_08601,
F775_16942, F775_22514, F775_17441, F775_04251, F775_00126, F775_12872, F775_17862, F775_23351, F775_32306, F775_03805, F775_52631, F775_30665, F775_04291, F775_01527, F775_05287, EPlATAG00000002590, F775_21166, F775_09047, F775_43776, F775_30812, F775_21209, F775_03641, F775_27644, F775_16854, F775_19823,
F775_52530, F775_15073, F775_31070, F775_21127, F775_13584, F775_13905, F775_52379, F775_32189, F775_24304, F775_42965, F775_12153, F775_04870, F775_23280, F775_23773, F775_43495, F775_18275, F775_18872, F775_16632, F775_20265, F775_16309, F775_10382, F775_03271, F775_13913, F775_03576, F775_13371,
F775_04968, F775_05566, F775_00972, F775_26590, F775_09053, F775_19795, F775_03701, F775_25735, F775_22699, F775_01352, F775_13324, F775_09784, F775_25240, F775_52230, F775_18272, F775_27172, F775_42963, F775_03367, F775_17888, F775_28930, F775_15742, F775_28409, F775_20170, F775_43811, F775_17252,
F775_11999, F775_22494, F775_18104, F775_17758, F775_07802, F775_23377, F775_16811, F775_32028, F775_52290, F775_33231, F775_23318, F775_12690, EPlATAG00000002116, F775_26690, F775_16078, F775_05770, F775_15840, F775_18471, F775_04557, F775_17327, F775_09116, F775_15459, F775_32134, F775_42917, F775_11675,
F775_03329, F775_19934, F775_04272, F775_10211, F775_32758, F775_10972, F775_15704, F775_26664, F775_05043, F775_12828, F775_25509, F775_07585, F775_16315, F775_28006, F775_06559, F775_04929, F775_04281, F775_03881, F775_24878, F775_26743, F775_17608, F775_42734, F775_01608, F775_05708, F775_02999,
F775_12024, F775_00761, F775_31419, F775_28769, F775_08865, F775_01219, F775_04735, F775_07130, F775_14928, F775_10692, F775_27583, F775_00572, F775_27572, F775_19981, F775_18440, F775_19025, F775_52362, F775_15703, F775_23700, F775_43222, F775_16729, F775_01275, F775_23302, F775_04714, EPlATAG00000002166,
F775_22736, F775_22648, F775_00884, F775_01618, F775_24539, F775_30898, F775_01484, EPlATAG00000002392, F775_26111, F775_06406, F775_08854, F775_12277, F775_32036, F775_21169, F775_26821, F775_10611, F775_28308, EPlATAG00000001339, F775_20735, F775_26151, F775_04566, F775_23657, F775_12280, F775_14241, F775_29320,
F775_04856, F775_31086, F775_26750, F775_16746, F775_29762, F775_31209, F775_23068, F775_28427, F775_16744, F775_19314, F775_08751, F775_25629, F775_10187, F775_31025, F775_30362, F775_21278, F775_19785, F775_12485, F775_25761, F775_02643, F775_18956, F775_15854, F775_42935, F775_04185, F775_26970,
F775_03645, F775_15086, F775_22564, EPlATAG00000000301, F775_13053, F775_11847, F775_30440, F775_06537, F775_12044, F775_08881, F775_29891, F775_09316, F775_30489, F775_22889, F775_09322, F775_03260, F775_08303, F775_12471, F775_22159, F775_02721, F775_25880, F775_30035, F775_14832, EPlATAG00000000244, F775_27965,
F775_03678, F775_04902, F775_22462, F775_26931, F775_29092, F775_43120, F775_25612, F775_29234, F775_22290, F775_04893, F775_52340, F775_03442, F775_27499, F775_42306, F775_17723, EPlATAG00000002415, F775_09929, F775_20593, F775_05403, F775_20753, F775_02835, F775_04309, F775_32783, F775_08068, F775_30508,
F775_14078, F775_42620, F775_12241, F775_29351, F775_28252, F775_31892, F775_02739, F775_18391, F775_43276, F775_01199, F775_24228, F775_02729, F775_28499, F775_30529, F775_00942, F775_10609, F775_30083, F775_16547, F775_01770, F775_20555, F775_00861, EPlATAG00000002461, F775_05531, F775_17226, F775_00987,
EPlATAG00000002811, F775_01013, F775_25824, F775_08754, F775_02442, F775_01381, F775_09675, F775_05560, F775_04003, F775_02304, F775_02478, F775_23192, F775_04917, F775_09083, F775_08439, F775_24972, F775_25787, F775_19711, F775_29454, F775_11283, F775_14807, F775_15391, F775_10022, F775_17413, F775_17757,
F775_08227, F775_20845, F775_17491, F775_31544, F775_02793, EPlATAG00000000421, F775_15573, F775_00710, F775_04219, F775_20481, F775_32866, F775_21568, F775_06272, F775_23364, F775_08193, F775_01096, F775_42579, F775_20252, F775_09392, F775_27942, F775_43496, F775_22512, F775_43355, F775_22515, F775_16345,
F775_14227, F775_06099, F775_10541, F775_07742, F775_52647, F775_09855, F775_28359, F775_27918
